MapMan bin: Chromatin organisation > post-translational histone modification > histone deacetylation > SIRTUIN histone deacetylase
Species: Populus trichocarpa
Database: MapMan bin assignment (PLAZA 5.0)
Identifier: 12.3.2.3
Parent bin: Chromatin organisation > post-translational histone modification > histone deacetylation

Genes assigned to this bin (2):
- LOC7479161 (NAD-dependent protein deacylase SRT2)
- LOC7485113 (NAD-dependent protein deacetylase SRT1)
